pAo_draft (panAsp-GEM): Diterpenoid biosynthesis
Organism: Aspergillus oryzae
3 reactions and 1 gene.

- oxygen + [Reduced NADPH---hemoprotein reductase] + ent-Kaurene <=> H2O + [Oxidized NADPH---hemoprotein reductase] + Kaur-16-en-18-ol in the cytoplasm. ent-kaur-16-ene,[reduced NADPH---hemoprotein reductase]:oxygen oxidoreductase (hydroxylating) (EC 1.14.14.86), encoded by cluster_7263. Added from OtherAsp via addRxnsAndMets()
- oxygen + [Reduced NADPH---hemoprotein reductase] + Kaur-16-en-18-ol <=> 2 H2O + [Oxidized NADPH---hemoprotein reductase] + Kaur-16-en-18-al in the cytoplasm. ent-Kaur-16-ene,[reduced NADPH---hemoprotein reductase]:oxygen oxidoreductase (hydroxylating) (EC 1.14.14.86), encoded by cluster_7263. Added from OtherAsp via addRxnsAndMets()
- oxygen + [Reduced NADPH---hemoprotein reductase] + Kaur-16-en-18-al <=> H2O + [Oxidized NADPH---hemoprotein reductase] + Kaur-16-en-18-oic acid in the cytoplasm. ent-Kaur-16-ene,[reduced NADPH---hemoprotein reductase]:oxygen oxidoreductase (hydroxylating) (EC 1.14.14.86), encoded by cluster_7263. Added from OtherAsp via addRxnsAndMets()